A KEGG organism pathway
Organism: Mucilaginibacter daejeonensis (Prokaryotes > Bacteria > Bacteroidota > Mucilaginibacter)
Projected from a reference pathway through KEGG orthologs, so not all of it need apply to this organism.

## Reactions
- Propanoyl-CoA <=> Propionyladenylate. Propionyladenylate + CoA <=> AMP + Propanoyl-CoA (R00926, EC 6.2.1.1). Catalysed by acetyl-CoA synthetase: acs (LLH06_02355).
- Propionyladenylate <=> Propanoate. ATP + Propanoate <=> Diphosphate + Propionyladenylate (R01354, EC 6.2.1.1). Catalysed by acetyl-CoA synthetase: acs.
- Propanoyl phosphate <=> Propanoyl-CoA. Propanoyl-CoA + Orthophosphate <=> Propanoyl phosphate + CoA (R00921, EC 2.3.1.8). Catalysed by phosphate acetyltransferase: pta (LLH06_17660).
- Enzyme N6-(dihydrolipoyl)lysine => Enzyme N6-(lipoyl)lysine. Enzyme N6-(dihydrolipoyl)lysine + NAD+ <=> Enzyme N6-(lipoyl)lysine + NADH + H+ (R07618, EC 1.8.1.4). Catalysed by dihydrolipoyl dehydrogenase: lpdA (LLH06_02600), lpdA (LLH06_06780).
- Propanoate <=> Propanoyl phosphate. ATP + Propanoate <=> ADP + Propanoyl phosphate (R01353, EC 2.7.2.1). Catalysed by acetate kinase: LLH06_17670.
- Propenoyl-CoA => Propanoyl-CoA. Propanoyl-CoA + NADP+ <=> Propenoyl-CoA + NADPH + H+ (R00919, EC 1.3.1.-). Catalysed by acrylyl-CoA reductase (NADPH): LLH06_06560.
- Acetyl-CoA => Malonyl-CoA. ATP + Acetyl-CoA + HCO3- <=> ADP + Orthophosphate + Malonyl-CoA (R00742, EC 6.4.1.2). Catalysed by acetyl-CoA carboxylase, biotin carboxylase subunit: accC (LLH06_18820); acetyl-CoA carboxylase carboxyl transferase subunit alpha: LLH06_03900; acetyl-CoA carboxylase carboxyl transferase subunit beta: accD (LLH06_14065); acetyl-CoA carboxylase biotin carboxyl carrier protein: accB (LLH06_18825).
- Succinate <=> Succinyl-CoA. ATP + Succinate + CoA <=> ADP + Orthophosphate + Succinyl-CoA (R00405, EC 6.2.1.5). Catalysed by succinyl-CoA synthetase alpha subunit: sucD (LLH06_16465); succinyl-CoA synthetase beta subunit: sucC (LLH06_15075).

This pathway is Propanoate metabolism - Mucilaginibacter daejeonensis.
KEGG pathway mdj00640
Class: Metabolism > Carbohydrate metabolism
